# Protein homeostasis > protein quality control > ribosome-associated chaperone activities > NAC chaperone heterodimer > subunit beta

Organism: Tarenaya hassleriana
Source: MapMan bin assignment (PLAZA 5.0)

Genes assigned to this bin (3):
- THA.LOC104810634
- THA.LOC104812193
- THA.LOC104813936

Identifier: 19.1.2.1.2
Parent bin: Protein homeostasis > protein quality control > ribosome-associated chaperone activities > NAC chaperone heterodimer
